Alpha-ribazole biosynthesis in Streptomyces variegatus

Class: Nucleoside biosynthesis. Proteins placed by automatic annotation (unreviewed entries).

Sub-pathway: alpha-ribazole from 5,6-dimethylbenzimidazole
Step 1 of 2: nicotinate-nucleotide--dimethylbenzimidazole phosphoribosyltransferase (EC 2.4.2.21). Genes: UK15_21510 (A0A0M2GJ77), cobT (UK15_09470, A0A0M2GP39)
  5,6-dimethylbenzimidazole + nicotinate beta-D-ribonucleotide = alpha-ribazole 5'-phosphate + nicotinate + H(+) [RHEA:11196]
